A KEGG organism pathway
Organism: Mycoplasma tullyi (Prokaryotes > Bacteria > Mycoplasmatota > Mycoplasma)
Derived from the reference map by orthology, which does not show that the pathway is active here.

Reactions:
Glycine <=> L-Serine. 5,10-Methylenetetrahydrofolate + Glycine + H2O <=> Tetrahydrofolate + L-Serine (R00945, EC 2.1.2.1). Catalysed by glycine hydroxymethyltransferase: H3143_01345.
Dihydrolipoylprotein => Lipoylprotein. Dihydrolipoylprotein + NAD+ <=> Lipoylprotein + NADH + H+ (R03815, EC 1.8.1.4). Catalysed by dihydrolipoyl dehydrogenase: lpdA (H3143_02405).
2-Phospho-D-glycerate <=> 3-Phospho-D-glycerate (R01518, EC 5.4.2.12). Catalysed by 2,3-bisphosphoglycerate-independent phosphoglycerate mutase: H3143_02875.

Compounds on the reference map, across all species:
CO2; Ammonia; Pyruvate; Glycine; Glyoxylate; L-Aspartate; L-Serine; L-Tryptophan; L-Cysteine; Tetrahydrofolate; 2-Oxobutanoate; Choline; 5,10-Methylenetetrahydrofolate; Hydroxypyruvate; L-Threonine; 3-Phospho-D-glycerate; Sarcosine; D-Glycerate; L-Homoserine; Creatine; 5-Aminolevulinate; L-Aspartate 4-semialdehyde; Methylglyoxal; Betaine aldehyde; Guanidinoacetate; 2-Phospho-D-glycerate; Betaine; D-Serine; 1,3-Diaminopropane; O-Phospho-L-serine; N,N-Dimethylglycine; O-Phospho-L-homoserine; [Protein]-S8-aminomethyldihydrolipoyllysine; Aminoacetone; Lipoylprotein; L-Cystathionine; Phosphatidylserine; Dihydrolipoylprotein; 4-Phospho-L-aspartate; (R)-1-Aminopropan-2-ol; 3-Phosphonooxypyruvate; L-2,4-Diaminobutanoate; L-2-Amino-3-oxobutanoic acid; L-Allothreonine; Ectoine; N(gamma)-Acetyldiaminobutyrate; 5-Hydroxyectoine; N(alpha)-Acetyl-L-2,4-diaminobutyrate

This pathway is Glycine, serine and threonine metabolism - Mycoplasma tullyi.
KEGG pathway mtuy00260
Class: Metabolism > Amino acid metabolism

Serine is derived from 3-phospho-D-glycerate, an intermediate of glycolysis, and glycine is derived from serine. Threonine is an essential amino acid, which animals cannot synthesize. In bacteria and plants, threonine is derived from aspartate.

Related pathways:
Glycolysis / Gluconeogenesis; Citrate cycle (TCA cycle); Purine metabolism; Cysteine and methionine metabolism; Arginine and proline metabolism; Cyanoamino acid metabolism; Glycerophospholipid metabolism; Pyruvate metabolism; Glyoxylate and dicarboxylate metabolism; Propanoate metabolism; Methane metabolism; Porphyrin metabolism
